One subsystem of 2508708.3 (emmamglass/ProbioticsAndWomensHealth), a genome-scale metabolic model of Lactobacillus mulieris: 10 reactions and 11 genes.
The model file names no subsystems; reactions are grouped by the subsystem or pathway that their identifiers have in BiGG, VMH, KEGG or MetaCyc, so a group may be only a fragment of its pathway.
Identifiers like lje:BUE77_00605 are KEGG genes, often of other species, which seem to stand in for this genome's matching genes.

- D-Ribulose5-phosphate → Formate + 3-4-dihydroxy-2-butanone4-phosphate + H+ in the cytosol. 3,4-Dihydroxy-2-butanone 4-phosphate synthase (EC 4.1.99.12), encoded by lje:BUE77_00605.
- 4--1-D-Ribitylamino-5-aminouracil + 3-4-dihydroxy-2-butanone4-phosphate → 2 H2O + Phosphate + H+ + 6-7-Dimethyl-8--1-D-ribityllumazine in the cytosol. 5-amino-6-(D-ribitylamino)uracil butanedionetransferase (EC 2.5.1.78), encoded by lje:BUE77_00610.
- 2 6-7-Dimethyl-8--1-D-ribityllumazine + H+ → Riboflavin + 4--1-D-Ribitylamino-5-aminouracil in the cytosol. 6,7-Dimethyl-8-(1-D-ribityl)lumazine:6,7-dimethyl-8-(1-D-ribityl) (EC 2.5.1.9), encoded by lje:BUE77_00600.
- ATP + Riboflavin ⇌ ADP + FMN in the cytosol. ATP:riboflavin 5'-phosphotransferase (EC 2.7.1.26), encoded by sbr:SY1_23010 or lje:BUE77_03940.
- ATP + FMN → PPi + FAD in the cytosol. ATP:FMN adenylyltransferase (EC 2.7.7.2), encoded by sbr:SY1_23010 or lje:BUE77_03940.
- H2O + FMN → Phosphate + H+ + Riboflavin in the cytosol. Fmn Hydrolase (EC 3.1.3.-, 3.1.3.102, 3.1.3.2), encoded by lje:BUE77_07690.
- 3 H2O + GTP → 2,5-Diamino-6-(5'-phosphoribosylamino)-4-pyrimidineone + PPi + Formate + 3 H+ in the cytosol. GTP 7,8-8,9-dihydrolase (diphosphate-forming) (EC 3.5.4.25), encoded by lje:BUE77_00605.
- H2O + H+ + 2,5-Diamino-6-(5'-phosphoribosylamino)-4-pyrimidineone → 5-Amino-6--5-phosphoribosylaminouracil + NH3 in the cytosol. 2,5-Diamino-6-hydroxy-4-(5-phosphoribosylamino)-pyrimidine 2-aminohydrolase (EC 3.5.4.26), encoded by lje:BUE77_00595.
- NADP + 5-Amino-6--5-phosphoribitylaminouracil ⇌ NADPH + H+ + 5-Amino-6--5-phosphoribosylaminouracil in the cytosol. 5-Amino-6-(5-Phosphoribitylamino)Uracil:Nadp+ 1'-Oxidoreductase (EC 1.1.1.193), encoded by lje:BUE77_00595.
- 5-Amino-6--5-phosphoribitylaminouracil + H2O → 4--1-D-Ribitylamino-5-aminouracil + Phosphate in the cytosol. 5-amino-6-(5-phosphoribitylamino)uracil phosphatase (EC 3.1.3.-, 3.1.3.104), encoded by vpn:A21D_02729 or bya:BANAU_3487 or lje:BUE77_07690 or vhl:BME96_15615 or ocn:CUC15_14390.

Subsystem: Riboflavin metabolism